EMBL GEMs Pseudomonas caeni DSM 24390, a genome-scale metabolic model of Pseudomonas caeni DSM 24390: subsystems with one or two reactions
The model file names no subsystems; reactions are grouped by the subsystem or pathway that their identifiers have in BiGG, VMH, KEGG or MetaCyc, so a group may be only a fragment of its pathway.

1. 3-oxoadipate CoA-transferase, EC 2.8.3.6
   Succinyl-CoA + 3-Oxoadipate -> 3-Oxoadipyl-CoA + Succinate  (cytosol)
Subsystem: Aromatic Compounds Degradation, B Ketoadipate pathway

1. 3-oxoadipyl-CoA thiolase, EC 2.3.1.174
   CoA + 3-Oxoadipyl-CoA -> Acetyl-CoA + Succinyl-CoA  (cytosol)
   Genes: WP_022966343.1
Subsystem: Benzoate degradation

1. Phosphoacetylglucosamine mutase, EC 5.4.2.3
   N-Acetyl-D-glucosamine 6-phosphate <-> N-Acetyl-D-glucosamine 1-phosphate  (cytosol)
Subsystem: Aminosugars metabolism

1. Deoxycytidine kinase, EC 2.7.1.145, 2.7.1.213, 2.7.1.74
   ATP + Deoxycytidine -> ADP + DCMP + H+  (cytosol)
Subsystem: Nucleotides and nucleic acids

1. Adenylate kinase (Inorganic triphosphate), EC 2.7.4.3
   AMP + Inorganic triphosphate <-> ADP + Diphosphate  (cytosol)
Subsystem: Nucleotide Metabolism

1. 4 amino 5 hydroxymethyl 2 methylpyrimidine synthetase
   5-amino-1-(5-phospho-D-ribosyl)imidazole + 2 H+ -> 4-Amino-5-hydroxymethyl-2-methylpyrimidine + Glycolaldehyde + Phosphate  (cytosol)
Subsystem: Thiamine metabolism

1. Phosphoribosylaminoimidazole carboxylase, EC 4.1.1.21
   5-amino-1-(5-phospho-D-ribosyl)imidazole + CO2 <-> 5-amino-1-(5-phospho-D-ribosyl)imidazole-4-carboxylate + H+  (cytosol)
   Genes: WP_022966063.1 and WP_028244222.1
Subsystem: IMP Biosynthesis

1. Pyruvate dehydrogenase (dihydrolipoamide dehydrogenase) reversible, EC 1.8.1.4
   NAD+ + Dihydrolipoamide -> H+ + NADH + Lipoamide  (cytosol)
   Genes: WP_022966468.1
2. Oxoglutarate dehydrogenase (lipoamide), EC 1.2.4.2
   2-Oxoglutarate + H+ + Lipoamide <-> CO2 + S Succinyldihydrolipoamide  (cytosol)
   Genes: WP_022966466.1
Subsystem: TCA cycle

1. D-alanine transaminase, EC 2.6.1.21
   2-Oxoglutarate + D-Alanine <-> D-Glutamate + Pyruvate  (cytosol)
Subsystem: Stickland Reaction

1. Alcohol dehydrogenase  glycerol  NADP, EC 1.1.1.72
   D-Glyceraldehyde + H+ + NADPH -> Glycerol + NADP+  (cytosol)
   Genes: WP_022967356.1
2. D-Glyceraldehyde dehydrogenase, EC 1.2.1.3
   D-Glyceraldehyde + H2O + NAD+ -> (R)-Glycerate + 2 H+ + NADH  (cytosol)
   Genes: WP_022965184.1
Subsystem: Glycerolipid metabolism

1. Benzoylsuccinyl-CoA thiolase
   CoA + 4 H+ + O-Succinylbenzoyl-CoA <-> Succinyl-CoA + Benzoyl-CoA  (cytosol)
2. Succinyl:benzoate CoA transferase
   4 H+ + Succinyl-CoA + Benzoate <-> Succinate + Benzoyl-CoA  (cytosol)
Subsystem: Aromatic Compound degradation

1. Menauinol oxidase  72 protons
   4 H+ [cytosol] + 0.5 O2 [cytosol] + Menaquinol 7 [cytosol] -> H2O [cytosol] + 4 H+ [extracellular space] + Menaquinone 7 [cytosol]
Subsystem: Membrane bioenergetics

1. DCTP deaminase, EC 3.5.4.13
   CTP + H+ + H2O -> Ammonium + UTP  (cytosol)
   Genes: WP_022965065.1
Subsystem: Pyrimidine metabolism

1. GTP cyclohydrolase II
   GTP + 3 H2O -> Formate + 2 H+ + Diphosphate + 2 5 Diamino 6 hydroxy 4 5 phosphoribosylamino pyrimidine  (cytosol)
   Genes: WP_022964990.1 or WP_022965114.1
2. Diaminohydroxyphosphoribosylaminopyrimidine deaminase
   H+ + H2O + 2 5 Diamino 6 hydroxy 4 5 phosphoribosylamino pyrimidine -> 5-Amino-6-(5'-phosphoribosylamino)uracil + Ammonium  (cytosol)
   Genes: WP_022964983.1
Subsystem: Riboflavin metabolism

1. Fatty acid  CoA ligase  tetradecanoate
   ATP + CoA + Tetradecanoate (n-C14:0) -> AMP + Diphosphate + Tetradecanoyl-CoA (n-C14:0CoA)  (cytosol)
   Genes: WP_022967167.1
Subsystem: Fatty Acid Degradation

1. D Fructose 1 phosphate D glyceraldehyde 3 phosphate lyase, EC 4.1.2.13
   D-Fructose 1-phosphate <-> Dihydroxyacetone phosphate + D-Glyceraldehyde  (cytosol)
2. Mannose 1 phosphate guanylyltransferase, EC 2.7.7.13
   GTP + H+ + D-Mannose 1-phosphate -> GDP-D-mannose + Diphosphate  (cytosol)
   Genes: WP_022967345.1
Subsystem: Fructose and mannose metabolism

1. Quinon:iron(III) oxidoreductase
   2 Fe3+ [extracellular space] + Ubiquinol [cytosol] -> 2 Fe2+ [extracellular space] + 2 H+ [extracellular space] + Ubiquinone [cytosol]
Subsystem: Energy Metabolism

1. Glycerol-3-phosphate dehydrogenase (FAD), EC 1.1.99.5
   FAD + Glycerol 3-phosphate -> Dihydroxyacetone phosphate + FADH2  (cytosol)
   Genes: WP_022966870.1
2. Pyruvate synthase
   CoA + Pyruvate + Ferredoxin (oxidized form 4:2) -> Acetyl-CoA + CO2 + H+ + Ferredoxin (reduced form 4:2)  (cytosol)
   Genes: WP_022966859.1
Subsystem: Central Metabolism

1. 4-aminobutyrate/glutamate antiport
   4-Aminobutanoate [cytosol] + L-Glutamate [extracellular space] <-> L-Glutamate [cytosol] + 4-Aminobutanoate [extracellular space]
Subsystem: Putative Transporters

1. Glyoxalate carboligase, EC 4.1.1.47
   2 Glyoxylate + H+ -> CO2 + 2 Hydroxy 3 oxopropanoate  (cytosol)
2. 2 hydroxy 3 oxopropionate reductase  NAD, EC 1.1.1, 1.1.1.60
   (R)-Glycerate + NAD+ <-> H+ + NADH + 2 Hydroxy 3 oxopropanoate  (cytosol)
   Genes: WP_022966459.1
Subsystem: Carbohydrates and related molecules

1. Glyoxylate oxidase
   Glyoxylate + H2O + NAD+ -> 2 H+ + NADH + Oxalate  (cytosol)
   Genes: WP_022965184.1
Subsystem: Glyoxylate and dicarboxylate metabolism

1. Glutathione peridoxase, EC 1.11.1.9
   2 Reduced glutathione + Hydrogen peroxide -> Oxidized glutathione + 2 H2O  (cytosol)
   Genes: WP_022965288.1 or WP_022965370.1
Subsystem: Glutathione metabolism

1. HCO3 equilibration reaction, EC 4.2.1.1
   CO2 + H2O <-> H+ + Bicarbonate  (cytosol)
   Genes: WP_022967350.1 (can also be spontaneous)
Subsystem: Butanoate metabolism

1. HSDx, EC 1.1.1.3
   L-Homoserine + NAD+ <-> L-Aspartate 4-semialdehyde + H+ + NADH  (cytosol)
   Genes: WP_022966265.1
Subsystem: Glycine, serine, alanine, and threonine metabolism

1. Potassium transport out via proton antiport
   Potassium [cytosol] + H+ [extracellular space] -> H+ [cytosol] + Potassium [extracellular space]
   Genes: WP_022966610.1 or WP_022966612.1 or WP_022966613.1 or WP_022966614.1
Subsystem: Channel-type facilitator

1. 2C-methyl-D-erythritol 2,4 cyclodiphosphate dehydratase
   2-C-methyl-D-erythritol 2,4-cyclodiphosphate + H+ -> 1-hydroxy-2-methyl-2-(E)-butenyl 4-diphosphate + H2O  (cytosol)
   Genes: WP_028244283.1
Subsystem: Polyprenyl Metabolism

1. Ammomnium proton dissociation
   H+ + Ammonia <-> Ammonium  (cytosol)
   Genes: none (spontaneous)
Subsystem: Other

1. Nucleoside-triphosphatase (ATP), EC 3.6.4.9
   ATP + H2O -> ADP + H+ + Phosphate  (cytosol)
   Genes: WP_022965146.1 or WP_022965156.1 or WP_022965169.1
2. ATP maintenance requirement, EC 3.6.1.15, 3.6.1.3, 3.6.1.5
   ATP + H2O -> ADP + H+ + Phosphate  (cytosol)
   Genes: none (spontaneous)
Subsystem: Biomass and maintenance functions

1. NTRARz
   Nitrate + Reduced thioredoxin -> H2O + Nitrite + Oxidized thioredoxin  (cytosol)
   Genes: WP_022965381.1
Subsystem: Nitrite metabolism

1. Phenylacetic acid transport via outer membrane porin
   Phenylacetic acid [extracellular space] <-> Phenylacetic acid [periplasm]
Subsystem: Aromatic Acid Breakdown

1. Pyruvate dehydrogenase (lipoamide), EC 1.2.4.1
   H+ + Pyruvate + Lipoamide -> CO2 + S-Acetyldihydrolipoamide  (cytosol)
   Genes: WP_022965946.1
2. Pyruvate dehydrogenase (dihydrolipoamide) reversible, EC 2.3.1.12
   CoA + S-Acetyldihydrolipoamide <-> Acetyl-CoA + Dihydrolipoamide  (cytosol)
   Genes: WP_022965945.1
Subsystem: Gluconeogenesis

1. PLCD
   H2O + Phosphatidyl 1D myo inositol -> 1,2-Diacyl-sn-glycerol (dihexadecanoyl, n-C16:0) + H+ + 1D-myo-Inositol 1-phosphate  (cytosol)
Subsystem: Fatty Acid Metabolism

1. Polyphosphate kinase
   ATP + Diphosphate -> ADP + Inorganic triphosphate  (cytosol)
   Genes: WP_022966092.1 or WP_022966544.1
2. Polyphosphate kinase
   ATP + Phosphate -> ADP + Diphosphate  (cytosol)
   Genes: WP_022966544.1
Subsystem: Respiration

1. Sulfate adenylyltransferase, EC 2.7.7.4
   ATP + H+ + Sulfate -> Adenosine 5'-phosphosulfate + Diphosphate  (cytosol)
   Genes: WP_022966519.1 and WP_022966520.1
Subsystem: Nucleotides

1. SER AL, EC 4.3.1.19
   L-Serine -> H+ + Pyruvate + Ammonia  (cytosol)
   Genes: WP_022966158.1
Subsystem: Glycine, serine and threonine metabolism

1. Serine-pyruvate aminotransferase, EC 2.6.1.51
   Pyruvate + L-Serine <-> L-Alanine + Hydroxypyruvate  (cytosol)
Subsystem: Alanine, aspartate and glutamate metabolism

1. Succinyl-coA reductase (NADPH), EC 1.2.1.76
   H+ + NADPH + Succinyl-CoA <-> CoA + NADP+ + Succinic semialdehyde  (cytosol)
   Genes: WP_022966921.1
Subsystem: Oxidoreduction of electron transfer metabolites

1. Succinate transport via ABC system
   ATP [cytosol] + H2O [cytosol] + Succinate [extracellular space] -> ADP [cytosol] + H+ [cytosol] + Phosphate [cytosol] + Succinate [cytosol]
   Genes: WP_022966033.1
Subsystem: SUCC transport

1. Ferredoxin-sulfite reductase, EC 1.8.7.1
   8 H+ + Sulfite + 6 Reduced ferredoxin -> 3 H2O + Hydrogen sulfide + 6 Oxidized ferredoxin  (cytosol)
Subsystem: Sulfur Cysteine and methionine metabolism

1. DTDP-4-dehydrorhamnose reductase, EC 1.1.1.133
   DTDP-L-rhamnose + NADP+ <-> DTDP-4-dehydro-6-deoxy-L-mannose + H+ + NADPH  (cytosol)
   Genes: WP_022965428.1
Subsystem: Lipopolysaccharide biosynthesis

1. Hydrogen peroxide reductase (thioredoxin), EC 1.11.1.16
   Hydrogen peroxide + Reduced thioredoxin -> 2 H2O + Oxidized thioredoxin  (cytosol)
   Genes: (WP_022966690.1 and WP_022967002.1) or (WP_022966690.1 and WP_022967029.1)
Subsystem: Cofactor and Prosthetic Group Metabolism

1. Tryptophan transaminase, EC 2.6.1.27
   2-Oxoglutarate + L-Tryptophan <-> L-Glutamate + Indolepyruvate  (cytosol)
   Genes: WP_022967251.1
Subsystem: Tryptophan metabolism